Organism: Homo sapiens
Evidence: text mining, prediction, high-throughput screens or automatic expansion of pathway diagrams; not curated as such by hand

Text-mined or predicted regulation:
1. Transcription factors without a cited paper, each regulates transcription of [this gene product]: BATF, BCL11A, EBF1, IRF4, JUND, MEF2A, NFKB1, PAX5, PBX3, POU2F2, SPI1, SRF [ENCODE-distal]; CEBPA, CTCF, E2F1, EGR1, FOS, FOXA1, GATA2, STAT1, TFAP2C [PAZAR, DoRothEA confidence D]; EP300 [ENCODE-distal, ENCODE-proximal]; ESR1 [ENCODE-proximal]; GATA3 [ARACNe-GTEx, PAZAR, DoRothEA confidence D]

Target: PGCKA1
Identifier: Q8IY42
Protein name: PDCD10 and GCKIII kinases-associated protein 1